Pathway: C5-Branched dibasic acid metabolism - Mycobacterium florentinum
KEGG pathway mfj00660
Organism: Mycobacterium florentinum (Prokaryotes > Bacteria > Actinomycetota > Mycobacterium)
The steps and any description are KEGG's general ones. This genome's genes are matched to them by orthology.
Class: Metabolism > Carbohydrate metabolism

Isoleucine biosynthesis, pyruvate => 2-oxobutanoate (module M00535, partly present):
Step 1: Pyruvate => (R)-2-Methylmalate. Reaction R07399. No gene is listed for this step.
Step 2: (R)-2-Methylmalate <=> 2-Methylmaleate. (R)-2-Methylmalate <=> 2-Methylmaleate + H2O (R03896, EC 4.2.1.35). Catalysed by 3-isopropylmalate/(R)-2-methylmalate dehydratase large subunit: leuC_1 (MFLOJ_17200), leuC_2 (MFLOJ_52670); 3-isopropylmalate/(R)-2-methylmalate dehydratase small subunit: leuD_1 (MFLOJ_17190), leuD_2 (MFLOJ_52660).
Step 3: 2-Methylmaleate <=> D-erythro-3-Methylmalate. 2-Methylmaleate + H2O <=> D-erythro-3-Methylmalate (R03898, EC 4.2.1.35). Catalysed by 3-isopropylmalate/(R)-2-methylmalate dehydratase large subunit: leuC_1, leuC_2; 3-isopropylmalate/(R)-2-methylmalate dehydratase small subunit: leuD_1, leuD_2.
Step 4: D-erythro-3-Methylmalate <=> 2-Oxobutanoate. 2-Oxobutanoate + CO2 + NADH + H+ <=> D-erythro-3-Methylmalate + NAD+ (R00994, EC 1.1.1.85). Catalysed by 3-isopropylmalate dehydrogenase: leuB (MFLOJ_17260).

Further reactions:
  Pyruvate => (S)-2-Acetolactate. (S)-2-Acetolactate + CO2 <=> 2 Pyruvate (R00226, EC 2.2.1.6). Catalysed by acetolactate synthase I/II/III large subunit: MFLOJ_10760, ilvB (MFLOJ_17330), MFLOJ_25170, MFLOJ_30780, MFLOJ_32730, ilvX (MFLOJ_41250); acetolactate synthase I/III small subunit: ilvH (MFLOJ_17320).
  Itaconate <=> Itaconyl-CoA. ATP + Itaconate + CoA <=> ADP + Orthophosphate + Itaconyl-CoA (R02404, EC 6.2.1.5). Catalysed by succinyl-CoA synthetase alpha subunit: sucD (MFLOJ_45690); succinyl-CoA synthetase beta subunit: sucC (MFLOJ_45680).
